Organism: Pleurocapsa PCC 7327, genome GCF_000317025.1 (Cyanobacteriota); 2 of 4 orthologous groups of one pathway present.

- FhaC, Two-partner (type Vb) secretion system  protein, HlyB/FhaC/ShlB/HecB family (COG2831): PLE7327_RS07630 (WP_015143277.1, 602 aa), PLE7327_RS10930 (WP_041392060.1, 59 aa), PLE7327_RS14360 (WP_041392171.1, 593 aa)
- TamB, Autotransporter translocation and assembly protein TamB (COG2911): PLE7327_RS02425 (WP_015142272.1, 1793 aa), PLE7327_RS04565 (WP_015142691.1, 1615 aa), PLE7327_RS08780 (WP_015143489.1, 1910 aa)
Not found in this genome: Hia (COG5295), EstA (COG5571)

Pathway or system: Type V secretion system.
